MapMan bin: Multi-process regulation > phosphatidylinositol and inositol phosphate system > degradation
Species: Magnolia biondii
Database: MapMan bin assignment (PLAZA 5.0)
Identifier: 27.5.2
Parent bin: Multi-process regulation > phosphatidylinositol and inositol phosphate system
Child terms with annotated genes: Multi-process regulation > phosphatidylinositol and inositol phosphate system > degradation > myo-inositol-1-phosphate phosphatase (1); Multi-process regulation > phosphatidylinositol and inositol phosphate system > degradation > inositol-phosphate monophosphatase (IMPL) (1); Multi-process regulation > phosphatidylinositol and inositol phosphate system > degradation > inositol-polyphosphate 1-phosphatase (SAL) (1); Multi-process regulation > phosphatidylinositol and inositol phosphate system > degradation > 5-phosphatase activities (13); Multi-process regulation > phosphatidylinositol and inositol phosphate system > degradation > phosphatidylinositol 3-phosphate phosphatase (MTM) (2); Multi-process regulation > phosphatidylinositol and inositol phosphate system > degradation > SAC phosphoinositide phosphatase activities (3); Multi-process regulation > phosphatidylinositol and inositol phosphate system > degradation > phosphatidylinositol phospholipase C (PI-PLC) (2)

Multi-process regulation > phosphatidylinositol and inositol phosphate system > degradation > myo-inositol-1-phosphate phosphatase (1):
- MBI16_g42315_MAGBIO

Multi-process regulation > phosphatidylinositol and inositol phosphate system > degradation > inositol-phosphate monophosphatase (IMPL) (1):
- MBI01_g44876_MAGBIO

Multi-process regulation > phosphatidylinositol and inositol phosphate system > degradation > inositol-polyphosphate 1-phosphatase (SAL) (1):
- MBI06_g27446_MAGBIO

Multi-process regulation > phosphatidylinositol and inositol phosphate system > degradation > 5-phosphatase activities (13):
MBI19_g01912_MAGBIO, MBI13_g43841_MAGBIO, MBI19_g32616_MAGBIO, MBI19_g37619_MAGBIO, MBI03_g34781_MAGBIO, MBI02_g30892_MAGBIO, MBI05_g22914_MAGBIO, MBI13_g21696_MAGBIO, MBI16_g13155_MAGBIO, MBI11_g32997_MAGBIO, MBI01_g29011_MAGBIO, MBI05_g45250_MAGBIO, MBI06_g03972_MAGBIO

Multi-process regulation > phosphatidylinositol and inositol phosphate system > degradation > phosphatidylinositol 3-phosphate phosphatase (MTM) (2):
MBI17_g20218_MAGBIO, MBI17_g20211_MAGBIO

Multi-process regulation > phosphatidylinositol and inositol phosphate system > degradation > SAC phosphoinositide phosphatase activities (3):
MBI12_g36337_MAGBIO, MBI13_g01671_MAGBIO, MBI19_g36228_MAGBIO

Multi-process regulation > phosphatidylinositol and inositol phosphate system > degradation > phosphatidylinositol phospholipase C (PI-PLC) (2):
MBI14_g08856_MAGBIO, MBI14_g38861_MAGBIO
